A KEGG organism pathway
Organism: Rhodococcus jostii (Prokaryotes > Bacteria > Actinomycetota > Rhodococcus)
Derived from the reference map by orthology, which does not show that the pathway is active here.

## Reaction sequence 1 (genes listed for only part of it)
(1) L-Lysine => 5-Aminopentanamide. L-Lysine + Oxygen <=> 5-Aminopentanamide + CO2 + H2O (R00449, EC 1.13.12.2). Catalysed by lysine 2-monooxygenase: RHA1_ro03531.
(2) 5-Aminopentanamide => 5-Aminopentanoate. 5-Aminopentanamide + H2O <=> 5-Aminopentanoate + Ammonia (R02273, EC 3.5.1.30). Catalysed by 5-aminopentanamidase: RHA1_ro03530.
(3) 5-Aminopentanoate <=> 5-Oxopentanoate. 5-Aminopentanoate + 2-Oxoglutarate <=> 5-Oxopentanoate + L-Glutamate (R02274, EC 2.6.1.48). Catalysed by 4-aminobutyrate aminotransferase / (S)-3-amino-2-methylpropionate transaminase / 5-aminovalerate transaminase: gabT3 (RHA1_ro05598).
(4) 5-Oxopentanoate <=> Glutarate. 5-Oxopentanoate + NAD+ + H2O <=> Glutarate + NADH + H+ (R02401, EC 1.2.1.20). Catalysed by succinate-semialdehyde dehydrogenase / glutarate-semialdehyde dehydrogenase: gabD2 (RHA1_ro00822), RHA1_ro00587, RHA1_ro02683, gabD3 (RHA1_ro04543), RHA1_ro01994, gabD6 (RHA1_ro08792), gabD4 (RHA1_ro05568), gabD5 (RHA1_ro05596), gabD1 (RHA1_ro00658), RHA1_ro02902, chnE (RHA1_ro10127), RHA1_ro03101, RHA1_ro03944.
(5) Glutarate + 2-Oxoglutarate => (S)-2-Hydroxyglutarate + Succinate. Reaction R12216. No gene is listed for this step.
(6) (S)-2-Hydroxyglutarate => 2-Oxoglutarate. Reaction R12217. No gene is listed for this step.
(7) From the product of step 4: Glutarate => Glutaryl-CoA. Reaction R13035. No gene is listed for this step.
(8) Glutaryl-CoA => Crotonoyl-CoA. Glutaryl-CoA + Electron-transferring flavoprotein <=> Crotonoyl-CoA + Reduced electron-transferring flavoprotein + CO2 (R02488, EC 1.3.8.6). Catalysed by glutaryl-CoA dehydrogenase: RHA1_ro02304.
(9) Crotonoyl-CoA => (S)-3-Hydroxybutanoyl-CoA. (S)-3-Hydroxybutanoyl-CoA <=> Crotonoyl-CoA + H2O (R03026, EC 4.2.1.17). Catalysed by enoyl-CoA hydratase: RHA1_ro07071, RHA1_ro01538, RHA1_ro09031, RHA1_ro04094, RHA1_ro06453; 3-hydroxyacyl-CoA dehydrogenase / enoyl-CoA hydratase / 3-hydroxybutyryl-CoA epimerase: fadB1 (RHA1_ro04205), fadB2 (RHA1_ro06116).
(10) (S)-3-Hydroxybutanoyl-CoA <=> Acetoacetyl-CoA. (S)-3-Hydroxybutanoyl-CoA + NAD+ <=> Acetoacetyl-CoA + NADH + H+ (R01975, EC 1.1.1.35). Catalysed by 3-hydroxyacyl-CoA dehydrogenase / enoyl-CoA hydratase / 3-hydroxybutyryl-CoA epimerase: fadB1, fadB2.
(11) Acetoacetyl-CoA => Acetyl-CoA. 2 Acetyl-CoA <=> CoA + Acetoacetyl-CoA (R00238, EC 2.3.1.9). Catalysed by acetyl-CoA C-acetyltransferase: RHA1_ro02734, RHA1_ro04678, RHA1_ro04683, RHA1_ro05200, RHA1_ro05257, RHA1_ro01876, RHA1_ro01455, RHA1_ro01623, RHA1_ro08871, catF (RHA1_ro02517), RHA1_ro03892, RHA1_ro04204, RHA1_ro05686, RHA1_ro05815, RHA1_ro06115, RHA1_ro04599, RHA1_ro03391, RHA1_ro03022, RHA1_ro03024, RHA1_ro00399, pcaF (RHA1_ro01340), RHA1_ro03460, RHA1_ro05841.

## Further reactions
- L-2-Aminoadipate 6-semialdehyde <=> L-2-Aminoadipate (R13037). Catalysed by L-aminoadipate-semialdehyde dehydrogenase: RHA1_ro06275.
- [Dihydrolipoyllysine-residue succinyltransferase] S-glutaryldihydrolipoyllysine => Glutaryl-CoA. Glutaryl-CoA + Enzyme N6-(dihydrolipoyl)lysine <=> CoA + [Dihydrolipoyllysine-residue succinyltransferase] S-glutaryldihydrolipoyllysine (R02571, EC 2.3.1.61). Catalysed by 2-oxoglutarate dehydrogenase E2 component (dihydrolipoamide succinyltransferase): RHA1_ro00543.
- Enzyme N6-(dihydrolipoyl)lysine => Enzyme N6-(lipoyl)lysine. Enzyme N6-(dihydrolipoyl)lysine + NAD+ <=> Enzyme N6-(lipoyl)lysine + NADH + H+ (R07618, EC 1.8.1.4). Catalysed by dihydrolipoyl dehydrogenase: dldH1 (RHA1_ro02140), lpdA (RHA1_ro11024), dldH2 (RHA1_ro02927), dldH4 (RHA1_ro03377), dldH3 (RHA1_ro03318).
- 5-Aminopentanal => 5-Aminopentanoate. 5-Aminopentanal + NAD+ + H2O <=> 5-Aminopentanoate + NADH + H+ (R12215, EC 1.2.1.19). Catalysed by aminobutyraldehyde dehydrogenase: RHA1_ro02892.
- L-3-Aminobutyryl-CoA => Crotonoyl-CoA. L-3-Aminobutyryl-CoA <=> Crotonoyl-CoA + Ammonia (R03030, EC 4.3.1.14). Catalysed by 3-aminobutyryl-CoA ammonia-lyase: RHA1_ro05324.
- 4-Trimethylammoniobutanal => 4-Trimethylammoniobutanoate. 4-Trimethylammoniobutanal + NAD+ + H2O <=> 4-Trimethylammoniobutanoate + NADH + H+ (R03283, EC 1.2.1.3). Catalysed by aldehyde dehydrogenase (NAD+): RHA1_ro10302, RHA1_ro05244, RHA1_ro04663, RHA1_ro03066, RHA1_ro07077, aldH1 (RHA1_ro08090), RHA1_ro06678, RHA1_ro00340, RHA1_ro00395, RHA1_ro00646, RHA1_ro03358, RHA1_ro05182, RHA1_ro01771.

The pathway described above: Lysine degradation - Rhodococcus jostii
KEGG pathway rha00310
Class: Metabolism > Amino acid metabolism
